Galactose metabolism in Litchfieldia salsa

Class: Carbohydrate metabolism. Proteins placed by automatic annotation (unreviewed entries).

Member: galactokinase (EC 2.7.1.6). Genes: galK (SAMN05216565_1198, A0A1H0WXZ9)
  alpha-D-galactose + ATP = alpha-D-galactose 1-phosphate + ADP + H(+) [RHEA:13553]
Member: UDP-glucose--hexose-1-phosphate uridylyltransferase (EC 2.7.7.12). Genes: galT (SAMN05216565_11910, A0A1H0WY11)
  alpha-D-galactose 1-phosphate + UDP-alpha-D-glucose = alpha-D-glucose 1-phosphate + UDP-alpha-D-galactose [RHEA:13989]
Member: UDP-glucose 4-epimerase (EC 5.1.3.2). Genes: SAMN05216565_10926 (A0A1H0W403), SAMN05216565_1199 (A0A1H0WYI5)
  UDP-alpha-D-glucose = UDP-alpha-D-galactose [RHEA:22168]
